Protein modification > glycosylation > O-linked glycosylation > serine/threonine O-linked glycosylation > O-fucosyltransferase (OFT1)
Beta vulgaris subsp. vulgaris, MapMan bin assignment (MapMan store resource 534)

Identifier: 18.1.2.2.3
Parent bin: Protein modification > glycosylation > O-linked glycosylation > serine/threonine O-linked glycosylation

Genes assigned to this bin (1):
- bv4_089290_ntut
